Organism: Homo sapiens
Evidence: text mining, prediction, high-throughput screens or automatic expansion of pathway diagrams; not curated as such by hand

Text-mined or predicted regulation:
1. PRDM14 (PR domain zinc finger protein 14) regulates transcription of [this gene product] [PAZAR, DoRothEA confidence D; PMID 20953172]
2. Transcription factors without a cited paper, each regulates transcription of [this gene product]: CEBPA, CTCF, E2F1, EGR1, ESR1, ETS1, FOXA1, HNF4A, TFAP2C [PAZAR, DoRothEA confidence D]; ZNF263 [ENCODE-proximal]

Intercellular roles and location: ecm, intracellular, transmembrane

Target: MACROH2A2
Identifier: Q9P0M6
Protein name: Core histone macro-H2A.2